Gluconeogenesis in Natrinema salaciae

Class: Carbohydrate biosynthesis. Proteins placed by automatic annotation (unreviewed entries).

Member: pyruvate, water dikinase (EC 2.7.9.2). Genes: SAMN04489841_4349 (A0A1H9REM5)
  pyruvate + ATP + H2O = phosphoenolpyruvate + AMP + phosphate + 2 H(+) [RHEA:11364]
Member: glucose-6-phosphate isomerase (EC 5.3.1.9). Genes: pgi (SAMN04489841_2779, A0A1H9K2D0)
  alpha-D-glucose 6-phosphate = beta-D-fructose 6-phosphate [RHEA:11816]
Member: triose-phosphate isomerase (EC 5.3.1.1). Genes: tpiA (SAMN04489841_1178, A0A1H9CYH5)
  D-glyceraldehyde 3-phosphate = dihydroxyacetone phosphate [RHEA:18585]
Member: phosphoenolpyruvate carboxykinase (ATP) (EC 4.1.1.49). Genes: SAMN04489841_1451 (A0A1H9F2T2)
  oxaloacetate + ATP = phosphoenolpyruvate + ADP + CO2 [RHEA:18617]
